IMP biosynthesis via salvage pathway in Streptomyces tubercidicus

Class: Purine metabolism. Proteins placed by automatic annotation (unreviewed entries).

Sub-pathway: IMP from hypoxanthine
Step 1 of 1: hypoxanthine phosphoribosyltransferase (EC 2.4.2.8). Genes: Stube_28180 (A0A640UUU0)
  GMP + diphosphate = guanine + 5-phospho-alpha-D-ribose 1-diphosphate [RHEA:25424]
  IMP + diphosphate = hypoxanthine + 5-phospho-alpha-D-ribose 1-diphosphate [RHEA:17973]
